A KEGG organism pathway
Organism: Neisseria chenwenguii (Prokaryotes > Bacteria > Betaproteobacteria > Neisseria)
Projected from a reference pathway through KEGG orthologs, so not all of it need apply to this organism.

Reactions:
L-Arginine <=> D-Arginine (R00567, EC 5.1.1.10). Catalysed by amino-acid racemase: BG910_09115.
L-Alanine <=> D-Alanine (R00401, EC 5.1.1.1). Catalysed by alanine racemase: alr (BG910_02465).
D-Alanine => D-Alanyl-D-alanine. ATP + 2 D-Alanine <=> ADP + Orthophosphate + D-Alanyl-D-alanine (R01150, EC 6.3.2.4). Catalysed by D-alanine-D-alanine ligase: BG910_07410.
L-Glutamine <=> D-Glutamine (R00579, EC 5.1.1.10). Catalysed by amino-acid racemase: BG910_09115.
D-Glutamate => UDP-N-acetylmuramoyl-L-alanyl-D-glutamate. ATP + UDP-N-acetylmuramoyl-L-alanine + D-Glutamate <=> ADP + Orthophosphate + UDP-N-acetylmuramoyl-L-alanyl-D-glutamate (R02783, EC 6.3.2.9). Catalysed by UDP-N-acetylmuramoylalanine--D-glutamate ligase: BG910_07390.
L-Glutamate <=> D-Glutamate (R00260, EC 5.1.1.3). Catalysed by glutamate racemase: BG910_08470.
L-Serine <=> D-Serine (R00589, EC 5.1.1.10). Catalysed by amino-acid racemase: BG910_09115.
L-Ornithine <=> D-Ornithine (R00672, EC 5.1.1.10). Catalysed by amino-acid racemase: BG910_09115.
L-Cysteine <=> D-Cysteine (R00903, EC 5.1.1.10). Catalysed by amino-acid racemase: BG910_09115.
LL-2,6-Diaminoheptanedioate <=> meso-2,6-Diaminoheptanedioate (R02735, EC 5.1.1.7). Catalysed by diaminopimelate epimerase: BG910_01990.
meso-2,6-Diaminoheptanedioate => L-Lysine. meso-2,6-Diaminoheptanedioate <=> L-Lysine + CO2 (R00451, EC 4.1.1.20). Catalysed by diaminopimelate decarboxylase: lysA (BG910_08065).
L-Lysine <=> D-Lysine (R00460, EC 5.1.1.10). Catalysed by amino-acid racemase: BG910_09115.

This pathway is D-Amino acid metabolism - Neisseria chenwenguii.
KEGG pathway nei00470
Class: Metabolism > Metabolism of other amino acids
